UMP biosynthesis via de novo pathway in Corynebacterium humireducens NBRC 106098 = DSM 45392

Class: Pyrimidine metabolism. Proteins placed by automatic annotation (unreviewed entries).

Sub-pathway: (S)-dihydroorotate from bicarbonate
Step 1 of 3: carbamoyl-phosphate synthase (glutamine-hydrolyzing) (EC 6.3.5.5); glutaminase (EC 3.5.1.2). Genes: carA (B842_07170, A0A0B5DAT9)
  hydrogencarbonate + L-glutamine + 2 ATP + H2O = carbamoyl phosphate + L-glutamate + 2 ADP + phosphate + 2 H(+) [RHEA:18633]
  L-glutamine + H2O = L-glutamate + NH4(+) [RHEA:15889]
Step 1 of 3: carbamoyl-phosphate synthase (glutamine-hydrolyzing) (EC 6.3.5.5); carbamoyl-phosphate synthase (ammonia) (EC 6.3.4.16). Genes: carB (B842_07165, A0A0B5D867)
  hydrogencarbonate + L-glutamine + 2 ATP + H2O = carbamoyl phosphate + L-glutamate + 2 ADP + phosphate + 2 H(+) [RHEA:18633]
  hydrogencarbonate + NH4(+) + 2 ATP = carbamoyl phosphate + 2 ADP + phosphate + 2 H(+) [RHEA:18029]
Step 2 of 3: aspartate carbamoyltransferase (EC 2.1.3.2). Genes: pyrB (B842_07180, A0A0B5D2Z2)
  carbamoyl phosphate + L-aspartate = N-carbamoyl-L-aspartate + phosphate + H(+) [RHEA:20013]
Step 3 of 3: dihydroorotase (EC 3.5.2.3). Genes: pyrC (B842_07175, A0A0B5DBZ7)
  (S)-dihydroorotate + H2O = N-carbamoyl-L-aspartate + H(+) [RHEA:24296]

Sub-pathway: orotate from (S)-dihydroorotate (quinone route)
Step 1 of 1: dihydroorotate dehydrogenase (quinone) (EC 1.3.5.2). Genes: pyrD (B842_06765, A0A0B5D7X5)
  (S)-dihydroorotate + a quinone = orotate + a quinol [RHEA:30187]

Sub-pathway: UMP from orotate
Step 1 of 2: orotate phosphoribosyltransferase (EC 2.4.2.10). Genes: pyrE (B842_11570, A0A0B5D5Q4)
  orotidine 5'-phosphate + diphosphate = orotate + 5-phospho-alpha-D-ribose 1-diphosphate [RHEA:10380]
Step 2 of 2: orotidine-5'-phosphate decarboxylase (EC 4.1.1.23). Genes: pyrF (B842_07160, A0A0B5D3A9)
  orotidine 5'-phosphate + H(+) = UMP + CO2 [RHEA:11596]
